One subsystem of EMBL GEMs Fervidicola ferrireducens Y170, a genome-scale metabolic model of Fervidicola ferrireducens Y170: 3 reactions and 3 genes.
The model file names no subsystems; reactions are grouped by the subsystem or pathway that their identifiers have in BiGG, VMH, KEGG or MetaCyc, so a group may be only a fragment of its pathway.

- FMN + H2O → Phosphate + Riboflavin in the cytosol. ACP1 FMN (EC 3.1.3.2), encoded by WP_066355466.1.
- GTP + 3 H2O → Formate + 2 H+ + Diphosphate + 2 5 Diamino 6 hydroxy 4 5 phosphoribosylamino pyrimidine in the cytosol. GTP cyclohydrolase II, encoded by WP_066353121.1.
- H+ + H2O + 2 5 Diamino 6 hydroxy 4 5 phosphoribosylamino pyrimidine → 5-Amino-6-(5'-phosphoribosylamino)uracil + Ammonium in the cytosol. Diaminohydroxyphosphoribosylaminopyrimidine deaminase, encoded by WP_066353119.1.

Subsystem: Riboflavin metabolism